Organism: Setaria italica
Source: MapMan bin assignment (PLAZA 5.0)

Genes assigned to this bin (1):
- Seita.2G426900

MapMan bin: RNA processing > organelle machinery > RNA modification > C-to-U RNA editing > PPR-type RNA editing factor activities > RNA editing factor (GRS1/EMP9)
Identifier: 16.11.3.3.4.37
Parent bin: RNA processing > organelle machinery > RNA modification > C-to-U RNA editing > PPR-type RNA editing factor activities
